One subsystem of cokagem C.okamuranus carotenoid curated, a genome-scale metabolic model of Cladosiphon okamuranus: 3 reactions and 2 genes.

1. betaine-homocysteine S-methyltransferase
   L-homocysteine + glycine betaine -> L-methionine + N,N-dimethylglycine  (cytosol)
   Genes: g4288.t1

2. methionine synthase
   L-homocysteine + a 5-methyltetrahydrofolate -> a tetrahydrofolate + L-methionine  (cytosol)
   Genes: g7231.t1

3. homocysteine S-methyltransferase
   S-methyl-L-methionine + L-homocysteine -> 2 L-methionine + H+  (cytosol)
   Genes: g4288.t1

Genes: g4288.t1, g7231.t1

Subsystem: L-methionine salvage from L-homocysteine